Organism: Setaria italica
Source: MapMan bin assignment (PLAZA 5.0)

DNA wrapping (47):
Seita.9G097100, Seita.2G214300, Seita.3G216500, Seita.9G314600, Seita.9G450000, Seita.1G204100, Seita.1G137800, Seita.4G066000, Seita.5G375500, Seita.6G125400, Seita.4G066200, Seita.2G287100, Seita.6G070400, Seita.6G192900, Seita.4G020800, Seita.7G212600, Seita.3G215700, Seita.7G095500, Seita.2G294900, Seita.1G291600, Seita.2G301400, Seita.7G118500, Seita.9G564200, Seita.1G275000, Seita.9G378800,
Seita.2G214200, Seita.3G212100, Seita.3G227400, Seita.5G370700, Seita.6G070000, Seita.2G136700, Seita.5G107300, Seita.1G139800, Seita.2G343300, Seita.9G450100, Seita.3G063000, Seita.5G372700, Seita.3G347600, Seita.9G531300, Seita.5G393100, Seita.8G168700, Seita.5G107600, Seita.5G255700, Seita.9G112800, Seita.5G370600, Seita.9G341500, Seita.2G343400

DNA bridging (4):
Seita.2G060000, Seita.9G053500, Seita.4G020700, Seita.7G207300

DNA bending (7):
Seita.2G300300, Seita.1G158700, Seita.1G012900, Seita.5G262000, Seita.4G287400, Seita.1G267900, Seita.6G001400

Modulation (4):
Seita.9G365600 Seita.5G434600 Seita.9G175400 Seita.9G175100

MapMan bin: Chromatin organisation > chromatin structure
Identifier: 12.1
Parent bin: Chromatin organisation
Child terms with annotated genes: Chromatin organisation > chromatin structure > DNA wrapping (47); Chromatin organisation > chromatin structure > DNA bridging (4); Chromatin organisation > chromatin structure > DNA bending (7); Chromatin organisation > chromatin structure > structure modulation (4)
